Peptidoglycan biosynthesis in Streptomyces prasinopilosus

Class: Cell wall biogenesis. Proteins placed by automatic annotation (unreviewed entries).

Member: D-alanine--D-alanine ligase (EC 6.3.2.4). Genes: ddl (SAMN05216505_12167, A0A1G7B638)
  2 D-alanine + ATP = D-alanyl-D-alanine + ADP + phosphate + H(+) [RHEA:11224]
Member: UDP-N-acetylmuramate dehydrogenase (EC 1.3.1.98). Genes: murB (SAMN05216505_103472, A0A1G6PAM6)
  UDP-N-acetyl-alpha-D-muramate + NADP(+) = UDP-N-acetyl-3-O-(1-carboxyvinyl)-alpha-D-glucosamine + NADPH + H(+) [RHEA:12248]
Member: UDP-N-acetylmuramoyl-L-alanine--D-glutamate ligase (EC 6.3.2.9). Genes: murD (SAMN05216505_101883, A0A1G6K1D6)
  UDP-N-acetyl-alpha-D-muramoyl-L-alanine + D-glutamate + ATP = UDP-N-acetyl-alpha-D-muramoyl-L-alanyl-D-glutamate + ADP + phosphate + H(+) [RHEA:16429]
Member: UDP-N-acetylglucosamine 1-carboxyvinyltransferase (EC 2.5.1.7). Genes: murA (SAMN05216505_10143, A0A1G6I3W7)
  phosphoenolpyruvate + UDP-N-acetyl-alpha-D-glucosamine = UDP-N-acetyl-3-O-(1-carboxyvinyl)-alpha-D-glucosamine + phosphate [RHEA:18681]
Member: UDP-N-acetylmuramate--L-alanine ligase (EC 6.3.2.8). Genes: murC (SAMN05216505_102138, A0A1G6LJ55)
  UDP-N-acetyl-alpha-D-muramate + L-alanine + ATP = UDP-N-acetyl-alpha-D-muramoyl-L-alanine + ADP + phosphate + H(+) [RHEA:23372]
Member: UDP-N-acetylmuramoyl-L-alanyl-D-glutamate--2,6-diaminopimelate ligase (EC 6.3.2.13). Genes: murE (SAMN05216505_101880, A0A1G6JZK7)
  UDP-N-acetyl-alpha-D-muramoyl-L-alanyl-D-glutamate + meso-2,6-diaminopimelate + ATP = UDP-N-acetyl-alpha-D-muramoyl-L-alanyl-gamma-D-glutamyl-meso-2,6-diaminopimelate + ADP + phosphate + H(+) [RHEA:23676]
Member: UDP-N-acetylmuramoyl-tripeptide--D-alanyl-D-alanine ligase (EC 6.3.2.10). Genes: murF (SAMN05216505_101881, A0A1G6JZJ4)
  D-alanyl-D-alanine + UDP-N-acetyl-alpha-D-muramoyl-L-alanyl-gamma-D-glutamyl-meso-2,6-diaminopimelate + ATP = UDP-N-acetyl-alpha-D-muramoyl-L-alanyl-gamma-D-glutamyl-meso-2,6-diaminopimeloyl-D-alanyl-D-alanine + ADP + phosphate + H(+) [RHEA:28374]
Member: phospho-N-acetylmuramoyl-pentapeptide-transferase (EC 2.7.8.13). Genes: mraY (SAMN05216505_101882, A0A1G6JZQ7)
  UDP-N-acetyl-alpha-D-muramoyl-L-alanyl-gamma-D-glutamyl-meso-2,6-diaminopimeloyl-D-alanyl-D-alanine + di-trans,octa-cis-undecaprenyl phosphate = di-trans,octa-cis-undecaprenyl diphospho-N-acetyl-alpha-D-muramoyl-L-alanyl-D-glutamyl-meso-2,6-diaminopimeloyl-D-alanyl-D-alanine + UMP [RHEA:28386]
Member: undecaprenyldiphospho-muramoylpentapeptide beta-N-acetylglucosaminyltransferase (EC 2.4.1.227). Genes: murG (SAMN05216505_101885, A0A1G6JZH4)
  di-trans,octa-cis-undecaprenyl diphospho-N-acetyl-alpha-D-muramoyl-L-alanyl-D-glutamyl-meso-2,6-diaminopimeloyl-D-alanyl-D-alanine + UDP-N-acetyl-alpha-D-glucosamine = di-trans,octa-cis-undecaprenyl diphospho-[N-acetyl-alpha-D-glucosaminyl-(1->4)]-N-acetyl-alpha-D-muramoyl-L-alanyl-D-glutamyl-meso-2,6-diaminopimeloyl-D-alanyl-D-alanine + UDP + H(+) [RHEA:31227]
Member: lipid II isoglutaminyl synthase (glutamine-hydrolyzing) (EC 6.3.5.13); glutaminase (EC 3.5.1.2). Genes: gatD (SAMN05216505_105133, A0A1G6S250)
  beta-D-GlcNAc-(1->4)-Mur2Ac(oyl-L-Ala-gamma-D-Glu-L-Lys-D-Ala-D-Ala)-di-trans,octa-cis-undecaprenyl diphosphate + L-glutamine + ATP + H2O = beta-D-GlcNAc-(1->4)-Mur2Ac(oyl-L-Ala-D-isoglutaminyl-L-Lys-D-Ala-D-Ala)-di-trans,octa-cis-undecaprenyl diphosphate + L-glutamate + ADP + phosphate + H(+) [RHEA:57928]
  L-glutamine + H2O = L-glutamate + NH4(+) [RHEA:15889]
Member: lipid II isoglutaminyl synthase (glutamine-hydrolyzing) (EC 6.3.5.13). Genes: murT (SAMN05216505_105134, A0A1G6S278)
  beta-D-GlcNAc-(1->4)-Mur2Ac(oyl-L-Ala-gamma-D-Glu-L-Lys-D-Ala-D-Ala)-di-trans,octa-cis-undecaprenyl diphosphate + L-glutamine + ATP + H2O = beta-D-GlcNAc-(1->4)-Mur2Ac(oyl-L-Ala-D-isoglutaminyl-L-Lys-D-Ala-D-Ala)-di-trans,octa-cis-undecaprenyl diphosphate + L-glutamate + ADP + phosphate + H(+) [RHEA:57928]
  beta-D-GlcNAc-(1->4)-Mur2Ac(oyl-L-Ala-gamma-D-O-P-Glu-L-Lys-D-Ala-D-Ala)-di-trans,octa-cis-undecaprenyl diphosphate + NH4(+) = beta-D-GlcNAc-(1->4)-Mur2Ac(oyl-L-Ala-D-isoglutaminyl-L-Lys-D-Ala-D-Ala)-di-trans,octa-cis-undecaprenyl diphosphate + phosphate + H(+) [RHEA:57932]
  beta-D-GlcNAc-(1->4)-Mur2Ac(oyl-L-Ala-gamma-D-Glu-L-Lys-D-Ala-D-Ala)-di-trans,octa-cis-undecaprenyl diphosphate + ATP = beta-D-GlcNAc-(1->4)-Mur2Ac(oyl-L-Ala-gamma-D-O-P-Glu-L-Lys-D-Ala-D-Ala)-di-trans,octa-cis-undecaprenyl diphosphate + ADP [RHEA:59488]
Other members. Genes: SAMN05216505_101819 (A0A1G6JUD3), SAMN05216505_103224 (A0A1G6NSV2), SAMN05216505_103283 (A0A1G6NVP6), SAMN05216505_12010 (A0A1G7AWA0), SAMN05216505_1209 (A0A1G7AYT0)
